Organism: Marchantia polymorpha
Source: MapMan bin assignment (PLAZA 5.0)

Genes assigned to this bin (2):
- Mapoly0020s0162
- Mapoly0003s0301

MapMan bin: Amino acid metabolism > biosynthesis > aspartate family > aspartate-derived amino acids > methionine > S-methylmethionine cycle > homocysteine S-methyltransferase
Identifier: 4.1.2.2.6.3.1
Parent bin: Amino acid metabolism > biosynthesis > aspartate family > aspartate-derived amino acids > methionine > S-methylmethionine cycle
